PNPLA5: predicted functional interactions
Reactome functional interaction network. Organism: Homo sapiens.

PNPLA5 has a predicted functional interaction (classifier score) with PNPLA1 (0.90).